Glycerophospholipid metabolism in Sedimenticola thiotaurini

Class: Membrane lipid metabolism. Proteins placed by automatic annotation (unreviewed entries).

Member: glycerol-3-phosphate dehydrogenase [NAD(P)(+)] (EC 1.1.1.94); glycerol-3-phosphate dehydrogenase (NAD(+)) (EC 1.1.1.8). Genes: gpsA (AAY24_12805, A0A0F7JX59)
  sn-glycerol 3-phosphate + NAD(+) = dihydroxyacetone phosphate + NADH + H(+) [RHEA:11092]
  sn-glycerol 3-phosphate + NADP(+) = dihydroxyacetone phosphate + NADPH + H(+) [RHEA:11096]
